Organism: Homo sapiens
Evidence: text mining, prediction, high-throughput screens or automatic expansion of pathway diagrams; not curated as such by hand

Text-mined or predicted regulation:
- Transcription factors without a cited paper, each regulates transcription of [this gene product]: CCNT2, GATA1, GATA2, GTF2B, HMGN3, TAL1, TBP [ENCODE-proximal]; CEBPB, EP300, FOXA1, FOXA2, HNF4A, HNF4G, MAX, RAD21, SMARCB1, SMC3, TCF4 [ENCODE-distal]; CTCF [ENCODE-distal, PAZAR, DoRothEA confidence D]; KLF1, STAT2, TCF7, ZNF24, ZNF274, ZNF318, ZNF639 [ReMap, DoRothEA confidence D]; MITF, STAT1 [PAZAR, DoRothEA confidence D]; ZNF644 [ARACNe-GTEx, ReMap, DoRothEA confidence C]

Target: SDE2
Identifier: Q6IQ49
Protein name: Splicing regulator SDE2